L-lysine biosynthesis via AAA pathway in Brettanomyces bruxellensis

Class: Amino-acid biosynthesis. Proteins placed by automatic annotation (unreviewed entries).

Sub-pathway: L-alpha-aminoadipate from 2-oxoglutarate
Step 1 of 5: homocitrate synthase (EC 2.3.3.14). Genes: LYS21 (DEBR0S1_33166G, A0A7D9CVY6), LYS21 (DEBR0S3_00408G, A0A7D9GZS7)
  acetyl-CoA + 2-oxoglutarate + H2O = (2R)-homocitrate + CoA + H(+) [RHEA:12929]
Step 3 of 5: homoaconitate hydratase (EC 4.2.1.36). Genes: LYS4 (DEBR0S6_09802G, A0A7D9H2G2)
  (2R,3S)-homoisocitrate = cis-homoaconitate + H2O [RHEA:15485]

Sub-pathway: L-lysine from L-alpha-aminoadipate (fungal route)
Step 1 of 3: L-aminoadipate-semialdehyde dehydrogenase (EC 1.2.1.31); L-2-aminoadipate reductase (EC 1.2.1.95). Genes: LYS2 (DEBR0S4_00540G, A0A7D9D1K7)
  (S)-2-amino-6-oxohexanoate + NAD(+) + H2O = L-2-aminoadipate + NADH + 2 H(+) [RHEA:12308]
  (S)-2-amino-6-oxohexanoate + NADP(+) + H2O = L-2-aminoadipate + NADPH + 2 H(+) [RHEA:12304]
  (S)-2-amino-6-oxohexanoate + AMP + diphosphate + NADP(+) = L-2-aminoadipate + NADPH + ATP + H(+) [RHEA:46936]
Step 3 of 3: saccharopine dehydrogenase (NAD(+), L-lysine-forming) (EC 1.5.1.7). Genes: LYS1 (DEBR0S5_05798G, A0A7D9CZF7)
  L-saccharopine + NAD(+) + H2O = L-lysine + 2-oxoglutarate + NADH + H(+) [RHEA:12440]
